One subsystem of EMBL GEMs Plesiocystis pacifica SIR 1, a genome-scale metabolic model of Plesiocystis pacifica SIR 1: 7 reactions and 11 genes.
The model file names no subsystems; reactions are grouped by the subsystem or pathway that their identifiers have in BiGG, VMH, KEGG or MetaCyc, so a group may be only a fragment of its pathway.

reaction | equation | compartment | EC | gene rule | PMID
Alanine racemase | L-Alanine <=> D-Alanine | cytosol | 5.1.1.1 | WP_086001117.1 | -
D-Amino acid dehydrogenase | D-Alanine + FAD + H2O => FADH2 + Ammonium + Pyruvate | cytosol | 1.4.99.1 | WP_006973211.1 | -
L-alanine transaminase | 2-Oxoglutarate + L-Alanine <=> L-Glutamate + Pyruvate | cytosol | 2.6.1.2 | WP_086001193.1 | -
Aspartate transaminase | 2-Oxoglutarate + L-Aspartate <=> L-Glutamate + Oxaloacetate | cytosol | 2.6.1.1 | WP_006971353.1 or WP_006971621.1 or WP_006975360.1 or WP_006976411.1 or WP_086001193.1 | -
L-asparaginase | L-Asparagine + H2O => L-Aspartate + Ammonium | periplasm | 3.5.1.38 | WP_006970026.1 | -
L-asparaginase | L-Asparagine + H2O => L-Aspartate + Ammonium | cytosol | 3.5.1.38 | WP_006970026.1 or WP_006971803.1 or WP_045116535.1 | -
Asparagine synthase (glutamine-hydrolysing) | L-Aspartate + ATP + L-Glutamine + H2O => AMP + L-Asparagine + L-Glutamate + H+ + Diphosphate | cytosol | 6.3.5.4 | WP_006975408.1 | -

Genes: WP_086001117.1, WP_086001193.1, WP_006970026.1, WP_006971803.1, WP_045116535.1, WP_006975408.1, WP_006971353.1, WP_006971621.1, WP_006975360.1, WP_006976411.1, WP_006973211.1

Subsystem: Alanine and Aspartate Metabolism